2-deoxy-D-ribose 1-phosphate degradation in Giardia muris

Class: Carbohydrate degradation. Proteins placed by automatic annotation (unreviewed entries).

Sub-pathway: D-glyceraldehyde 3-phosphate and acetaldehyde from 2-deoxy-alpha-D-ribose 1-phosphate
Step 2 of 2: deoxyribose-phosphate aldolase (EC 4.1.2.4). Genes: GMRT_12702 (A0A4Z1T0I5)
  2-deoxy-D-ribose 5-phosphate = D-glyceraldehyde 3-phosphate + acetaldehyde [RHEA:12821]
